Pathway: Sulfur metabolism - Halomonas cupida
KEGG pathway hck00920
Organism: Halomonas cupida (Prokaryotes > Bacteria > other Gammaproteobacteria > Halomonas)
Projected from a reference pathway through KEGG orthologs, so not all of it need apply to this organism.
Class: Metabolism > Energy metabolism

[Cysteine biosynthesis, serine => cysteine (module M00021, complete in this genome)]
1) L-Serine => O-Acetyl-L-serine. L-Serine + Acetyl-CoA <=> O-Acetyl-L-serine + CoA (R00586, EC 2.3.1.30). Catalysed by serine O-acetyltransferase: cysE (MRB56_19395).
2) O-Acetyl-L-serine + Hydrogen sulfide => L-Cysteine. O-Acetyl-L-serine + Hydrogen sulfide <=> L-Cysteine + Acetate (R00897, EC 2.5.1.47). Catalysed by cysteine synthase: MRB56_14860, cysK (MRB56_15275).

[Assimilatory sulfate reduction, sulfate => H2S (module M00176, partly present)]
1) Sulfate <=> Adenylyl sulfate. ATP + Sulfate <=> Diphosphate + Adenylyl sulfate (R00529, EC 2.7.7.4). Catalysed by bifunctional enzyme CysN/CysC: cysN (MRB56_09845), cysN (MRB56_19805); sulfate adenylyltransferase subunit 1: cysN (MRB56_17610); sulfate adenylyltransferase subunit 2: cysD (MRB56_09835), cysD (MRB56_17615), cysD (MRB56_19800).
2) Adenylyl sulfate => 3'-Phosphoadenylyl sulfate. ATP + Adenylyl sulfate <=> ADP + 3'-Phosphoadenylyl sulfate (R00509, EC 2.7.1.25). Catalysed by bifunctional enzyme CysN/CysC: cysN.
3) 3'-Phosphoadenylyl sulfate => Sulfite. Thioredoxin + 3'-Phosphoadenylyl sulfate <=> Thioredoxin disulfide + Sulfite + Adenosine 3',5'-bisphosphate (R02021, EC 1.8.4.8). Catalysed by phosphoadenosine phosphosulfate reductase: MRB56_17150.
4) Sulfite <=> Hydrogen sulfide. Hydrogen sulfide + 3 NADP+ + 3 H2O <=> Sulfite + 3 NADPH + 3 H+ (R00858, EC 1.8.1.2). Catalysed by sulfite reductase (NADPH) hemoprotein beta-component: MRB56_11000.

[Dimethylsulfoniopropionate (DMSP) degradation, demethylation pathway, DMSP => methanethiol (module M00990, partly present)]
1) S,S-Dimethyl-beta-propiothetin => 3-(Methylthio)propanoate. Reaction R10333. No gene is listed for this step.
2) 3-(Methylthio)propanoate => 3-(Methylthio)propanoyl-CoA. ATP + 3-(Methylthio)propanoate + CoA <=> AMP + Diphosphate + 3-(Methylthio)propanoyl-CoA (R10820, EC 6.2.1.44). Catalysed by 3-(methylthio)propionyl---CoA ligase: MRB56_06985, MRB56_11110.
3) 3-(Methylthio)propanoyl-CoA => 3-(Methylthio)acryloyl-CoA. 3-(Methylthio)propanoyl-CoA + Acceptor <=> 3-(Methylthio)acryloyl-CoA + Reduced acceptor (R11130, EC 1.3.99.41). Catalysed by 3-(methylsulfanyl)propanoyl-CoA dehydrogenase: MRB56_06975, MRB56_14605.
4) 3-(Methylthio)acryloyl-CoA => Methanethiol + Acetaldehyde. Reaction R10936. No gene is listed for this step.

[Further reactions]
- 3'-Phosphoadenylyl sulfate => Adenylyl sulfate. 3'-Phosphoadenylyl sulfate + H2O <=> Adenylyl sulfate + Orthophosphate (R00508, EC 3.1.3.7). Catalysed by 3'(2'), 5'-bisphosphate nucleotidase: cysQ (MRB56_09830), cysQ (MRB56_19795).
- O-Succinyl-L-homoserine + Hydrogen sulfide => Succinate + L-Homocysteine. O-Succinyl-L-homoserine + Hydrogen sulfide <=> L-Homocysteine + Succinate (R01288, EC 2.5.1.-). Catalysed by O-succinylhomoserine sulfhydrylase: MRB56_13405.
- Hydrogen sulfide => Polysulfide. n Hydrogen sulfide + n Quinone <=> Polysulfide + n Hydroquinone (R10152, EC 1.8.5.4). Catalysed by sulfide:quinone oxidoreductase: MRB56_22105.
- Thiosulfate => Sulfite. Thiosulfate + Cyanide ion <=> Sulfite + Thiocyanate (R01931, EC 2.8.1.1). Catalysed by thiosulfate/3-mercaptopyruvate sulfurtransferase: MRB56_10490, MRB56_14040, MRB56_17520; thiosulfate sulfurtransferase: glpE (MRB56_18745).
- L-Homoserine => O-Succinyl-L-homoserine. Succinyl-CoA + L-Homoserine <=> CoA + O-Succinyl-L-homoserine (R01777, EC 2.3.1.46). Catalysed by homoserine O-acetyltransferase/O-succinyltransferase: MRB56_22635.

[Other genes on the map]
- cysP (MRB56_17245): (GenBank) thiosulfate ABC transporter substrate-binding protein CysP [K02048]
- MRB56_21840: sulfate ABC transporter substrate-binding protein [K23163]
- cysT (MRB56_17250): (GenBank) sulfate ABC transporter permease subunit CysT [K02046]
- cysT (MRB56_21845): (GenBank) sulfate ABC transporter permease subunit CysT [K02046]
- cysW (MRB56_17255): (GenBank) sulfate ABC transporter permease subunit CysW [K02047]
- cysW (MRB56_21850): (GenBank) sulfate ABC transporter permease subunit CysW [K02047]
- MRB56_17260: TOBE-like domain-containing protein [K02045; EC 7.3.2.3]
- MRB56_21855: sulfate ABC transporter ATP-binding protein [K02045; EC 7.3.2.3]
- MRB56_21885: ABC transporter substrate-binding protein [K15553]
- MRB56_21870: ABC transporter permease subunit [K15554]
- MRB56_21880: ABC transporter ATP-binding protein [K15555; EC 7.6.2.14]

[Modules complete in this genome]
- Cysteine biosynthesis, serine => cysteine (M00021)
